One subsystem of 358742.4 (emmamglass/ProbioticsAndWomensHealth), a genome-scale metabolic model of Enterocloster aldenensis: 39 reactions.
The model file names no subsystems; reactions are grouped by the subsystem or pathway that their identifiers have in BiGG, VMH, KEGG or MetaCyc, so a group may be only a fragment of its pathway.

reaction | equation | compartment | EC | gene rule | PMID
Light_rxn_1 | 2 NADPH [cytosol] + O2 [cytosol] + 14 H+ [cytosol] → 2 H2O [extracellular] + 12 H+ [extracellular] + 2 NADP [cytosol] | several | - | - | -
Riboflavin permease | Riboflavin [extracellular] ⇌ Riboflavin [cytosol] | several | - | - | -
Biotin ABC transporter | BIOT [extracellular] + H2O [extracellular] + ATP [cytosol] → ADP [cytosol] + Phosphate [cytosol] + H+ [cytosol] + BIOT [cytosol] | several | - | - | -
Trans-Rxnavi-26458.Ce.Brachyexp.Inosine_Inosine | Inosine [extracellular] ⇌ Inosine [cytosol] | several | - | - | -
adenosine transport via diffusion (extracellular to periplasm) | Adenosine [extracellular] ⇌ Adenosine [cytosol] | several | - | - | -
Nicotinamide Transport | Nicotinamide [extracellular] ⇌ Nicotinamide [cytosol] | several | - | - | -
deoxycytidine transport via diffusion (extracellular to periplasm) | Deoxycytidine [extracellular] ⇌ Deoxycytidine [cytosol] | several | - | - | -
sulfate transport via sodium symport | Sulfate [extracellular] + 2 Na+ [extracellular] ⇌ Sulfate [cytosol] + 2 Na+ [cytosol] | several | - | - | -
nitrite Reductase (Menaquinole-8, periplasm) | 3 Menaquinol 8 [extracellular] + H+ [extracellular] + Nitrite [extracellular] → 3 Menaquinone 8 [cytosol] + 2 H2O [cytosol] + NH3 [cytosol] | several | - | - | -
Trithionate Reductase | Trithionate [extracellular] + Menaquinol 8 [extracellular] ⇌ Sulfite [cytosol] + H2S2O3 [cytosol] + Menaquinone 8 [cytosol] | several | - | - | -
Cotransport of L-methionine and H+ | 2 L-Methionine [extracellular] + 2 H+ [extracellular] ⇌ 2 L-Methionine [cytosol] + 2 H+ [cytosol] | several | - | - | -
L-proline transport via ABC system (periplasm) | H2O [extracellular] + ATP [cytosol] + L-Proline [extracellular] → ADP [cytosol] + Phosphate [cytosol] + H+ [cytosol] + L-Proline [cytosol] | several | 3.6.3.22 | - | -
Mg2+-Importing Atpase | H2O [extracellular] + ATP [cytosol] + Mg [extracellular] → ADP [cytosol] + Phosphate [cytosol] + H+ [cytosol] + Mg [cytosol] | several | 3.6.3.2, 7.2.2.m | - | -
Nonpolar-Amino-Acid-Transporting Atpase | L-Tryptophan [extracellular] + H2O [extracellular] + ATP [cytosol] → ADP [cytosol] + Phosphate [cytosol] + L-Tryptophan [cytosol] + H+ [cytosol] | several | 3.6.3.22 | - | -
ATP phosphohydrolase (polar-amino-acid-importing) | L-Tyrosine [extracellular] + H2O [extracellular] + ATP [cytosol] → ADP [cytosol] + Phosphate [cytosol] + H+ [cytosol] + L-Tyrosine [cytosol] | several | 3.6.3.21 | - | -
Chloride/Proton Antiport | 2 Cl- [extracellular] + H+ [extracellular] ⇌ H+ [cytosol] + 2 Cl- [cytosol] | several | - | - | -
Pantothenate transport via diffusion (extracellular to periplasm) | PAN [extracellular] ⇌ PAN [cytosol] | several | - | - | -
Cotransport of L-leucine and H+ | 2 H+ [extracellular] + 2 L-Leucine [extracellular] ⇌ 2 H+ [cytosol] + 2 L-Leucine [cytosol] | several | - | - | -
Nonpolar-Amino-Acid-Transporting Atpase | L-Valine [extracellular] + H2O [extracellular] + ATP [cytosol] → ADP [cytosol] + Phosphate [cytosol] + H+ [cytosol] + L-Valine [cytosol] | several | 3.6.3.22 | - | -
Abc-Type Manganese Permease Complex | Mn2+ [extracellular] + H2O [extracellular] + ATP [cytosol] ⇌ Mn2+ [cytosol] + ADP [cytosol] + Phosphate [cytosol] + H+ [cytosol] | several | 3.6.3.35, 3.A.1.15.-, 7.2.2.c | - | -
Thiamine Transport Via Abc System | Thiamin [extracellular] + H2O [extracellular] + ATP [cytosol] → ADP [cytosol] + Phosphate [cytosol] + H+ [cytosol] + Thiamin [cytosol] | several | 7.6.2.p | - | -
Cotransport of L-phenylalanine and H+ | 2 L-Phenylalanine [extracellular] + 2 H+ [extracellular] ⇌ 2 L-Phenylalanine [cytosol] + 2 H+ [cytosol] | several | - | - | -
calcium transport via ABC system | Ca2+ [extracellular] + H2O [extracellular] + ATP [cytosol] ⇌ ADP [cytosol] + Phosphate [cytosol] + Ca2+ [cytosol] + H+ [cytosol] | several | 3.6.3.- | - | -
Pyridoxine active transporter | H2O [cytosol] + ATP [cytosol] + Pyridoxol [extracellular] → ADP [cytosol] + Phosphate [cytosol] + H+ [cytosol] + Pyridoxol [cytosol] | several | - | - | -
Rxnbwi-115367.Ce | Co2+ [extracellular] + H2O [extracellular] + ATP [cytosol] ⇌ ADP [cytosol] + Phosphate [cytosol] + H+ [cytosol] + Co2+ [cytosol] | several | - | - | -
Phosphate-Transporting Atpase | H2O [extracellular] + Phosphate [extracellular] + ATP [cytosol] → ADP [cytosol] + 2 Phosphate [cytosol] + H+ [cytosol] | several | 3.6.3.27, 3.A.1.7.-, 7.3.2.1 | - | -
Folate Transport (Plasma Membrane) | Folate [extracellular] ⇌ Folate [cytosol] | several | - | - | -
Light_rxn_2 | 3 ADP [cytosol] + 3 Phosphate [extracellular] + 14 H+ [extracellular] ⇌ 3 H2O [cytosol] + 3 ATP [cytosol] + 11 H+ [cytosol] | several | - | - | -
sodium independent glutamine/arginine exchange | L-Arginine [extracellular] + L-Glutamine [extracellular] ⇌ L-Arginine [cytosol] + L-Glutamine [cytosol] | several | - | - | -
Cotransport of L-cysteine and H+ | 2 H+ [extracellular] + 2 L-Cysteine [extracellular] ⇌ 2 H+ [cytosol] + 2 L-Cysteine [cytosol] | several | - | - | -
Cotransport of L-serine and H+ | 2 L-Serine [extracellular] + 2 H+ [extracellular] ⇌ 2 L-Serine [cytosol] + 2 H+ [cytosol] | several | - | - | -
Trans-Rxnbwi-115637.Ce.Maizeexp.Thr_Thr | H+ [extracellular] + L-Threonine [extracellular] ⇌ H+ [cytosol] + L-Threonine [cytosol] | several | - | - | -
L-Lysine Transport Out Via Proton Antiport Reversible | L-Lysine [extracellular] + H+ [extracellular] ⇌ L-Lysine [cytosol] + H+ [cytosol] | several | - | - | -
Cotransport of L-histidine and H+ | 2 H+ [extracellular] + 2 L-Histidine [extracellular] ⇌ 2 H+ [cytosol] + 2 L-Histidine [cytosol] | several | - | - | -
aspartate-glutamate peroxisomal shuttle | L-Glutamate [extracellular] + L-Aspartate [extracellular] ⇌ L-Glutamate [cytosol] + L-Aspartate [cytosol] | several | - | - | -
Cotransport of L-alanine and H+ | 2 L-Alanine [extracellular] + 2 H+ [extracellular] ⇌ 2 L-Alanine [cytosol] + 2 H+ [cytosol] | several | - | - | -
Trans-Rxnbwi-115637.Ce.Maizeexp.Ile_Ile | H+ [extracellular] + L-Isoleucine [extracellular] ⇌ H+ [cytosol] + L-Isoleucine [cytosol] | several | - | - | -
Trans-Rxnbwi-115637.Ce.Maizeexp.Asn_Asn | H+ [extracellular] + L-Asparagine [extracellular] ⇌ H+ [cytosol] + L-Asparagine [cytosol] | several | - | - | -
Cotransport of L-glycine and H+ | 2 Glycine [extracellular] + 2 H+ [extracellular] ⇌ 2 Glycine [cytosol] + 2 H+ [cytosol] | several | - | - | -

Subsystem: Transport